Chlorocyclohexane and chlorobenzene degradation - Streptomyces rapamycinicus
KEGG pathway src00361
Organism: Streptomyces rapamycinicus (Prokaryotes > Bacteria > Actinomycetota > Streptomyces)
Derived from the reference map by orthology, which does not show that the pathway is active here.
Class: Metabolism > Xenobiotics biodegradation and metabolism

## Reactions
* 2-Chloromaleylacetate => 2-Maleylacetate. 2-Chloromaleylacetate + NADH <=> 2-Maleylacetate + NAD+ + Cl- (R05355, EC 1.3.1.32). Catalysed by maleylacetate reductase: M271_03110, M271_39990.
* Benzene-1,2,4-triol => 2-Maleylacetate. Benzene-1,2,4-triol + Oxygen <=> 2-Maleylacetate (R03891, EC 1.13.11.37). Catalysed by hydroxyquinol 1,2-dioxygenase: M271_03105, M271_39995.
* 2,5-Dichloro-4-oxohex-2-enedioate => 2-Chloro-3-oxoadipate. 2,5-Dichloro-4-oxohex-2-enedioate + 2 NADH + 2 H+ <=> 2-Chloro-3-oxoadipate + Hydrochloric acid + 2 NAD+ (R06848, EC 1.3.1.32). Catalysed by maleylacetate reductase: M271_03110, M271_39990.
* Chloroacetic acid => Glycolate. Chloroacetic acid + H2O <=> Glycolate + Hydrochloric acid (R05287, EC 3.8.1.2, 3.8.1.3). Catalysed by 2-haloacid dehalogenase: M271_22445, M271_32590, M271_46255, M271_47580; haloacetate dehalogenase: M271_21155, M271_34810.
* 2,4,6-Trichlorophenol => 2,6-Dichloro-p-benzoquinone. 2,4,6-Trichlorophenol + FADH2 + Oxygen <=> 2,6-Dichloro-p-benzoquinone + FAD + H2O + Cl- (R05449, EC 1.14.14.173). Catalysed by 3,5,6-trichloropyridin-2-ol/2,4,6-trichlorophenol monooxygenase: M271_03085.
* 3-Chloro-cis,cis-muconate => Protoanemonin. 3-Chloro-cis,cis-muconate <=> Protoanemonin + Hydrochloric acid + CO2 (R05390, EC 5.5.1.1). Catalysed by muconate cycloisomerase: M271_46885.
* 2,3,5-Trichloromaleylacetate => 2,4-Dichloro-3-oxoadipate. 2,3,5-Trichloromaleylacetate + 2 NADH + 2 H+ <=> 2,4-Dichloro-3-oxoadipate + 2 NAD+ + Hydrochloric acid (R09137, EC 1.3.1.32). Catalysed by maleylacetate reductase: M271_03110, M271_39990.
* 2,3,5-Trichloromaleylacetate => 2,4-Dichloro-3-oxoadipate. 2,3,5-Trichloromaleylacetate + 2 NADPH + 2 H+ <=> 2,4-Dichloro-3-oxoadipate + 2 NADP+ + Hydrochloric acid (R09138, EC 1.3.1.32). Catalysed by maleylacetate reductase: M271_03110, M271_39990.
